Enzyme classification > EC_1 oxidoreductases > EC_1.14 oxidoreductase acting on paired donor with incorporation or reduction of molecular oxygen
Zoysia japonica ssp. nagirizaki, MapMan bin assignment (PLAZA 5.0)

Identifier: 50.1.13
Parent bin: Enzyme classification > EC_1 oxidoreductases

Genes assigned to this bin (298):
Zjn_sc00002.1.g00420.1.am.mkhc, Zjn_sc00036.1.g01620.1.am.mk, Zjn_sc00013.1.g04920.1.sm.mkhc, Zjn_sc00006.1.g05960.1.am.mk, Zjn_sc00179.1.g00080.1.am.mk, Zjn_sc00085.1.g00020.1.am.mk, Zjn_sc00044.1.g03010.1.am.mkhc, Zjn_sc00004.1.g03620.1.am.mk, Zjn_sc00078.1.g00530.1.sm.mk, Zjn_sc00070.1.g00520.1.am.mkhc, Zjn_sc00003.1.g01410.1.sm.mkhc, Zjn_sc00006.1.g05620.1.am.mk, Zjn_sc00036.1.g01520.1.sm.mkhc, Zjn_sc00020.1.g06600.1.am.mk, Zjn_sc00068.1.g01180.1.sm.mk, Zjn_sc00078.1.g02580.1.sm.mkhc, Zjn_sc11413.1.g00010.1.am.mk, Zjn_sc00008.1.g04870.1.sm.mk, Zjn_sc00058.1.g02990.1.sm.mk, Zjn_sc00085.1.g00050.1.am.mk, Zjn_sc00092.1.g02230.1.am.mk, Zjn_sc00094.1.g00060.1.sm.mk, Zjn_sc00036.1.g03830.1.am.mk, Zjn_sc00048.1.g00900.1.am.mk, Zjn_sc00045.1.g00440.1.am.mk,
Zjn_sc00003.1.g03850.1.sm.mkhc, Zjn_sc00008.1.g06820.1.sm.mk, Zjn_sc00069.1.g03090.1.am.mk, Zjn_sc00107.1.g01340.1.sm.mk, Zjn_sc00127.1.g00490.1.am.mk, Zjn_sc00063.1.g00020.1.am.mk, Zjn_sc00087.1.g00750.1.am.mk, Zjn_sc00067.1.g00920.1.am.mk, Zjn_sc00031.1.g02900.1.am.mk, Zjn_sc00006.1.g00580.1.am.mk, Zjn_sc00122.1.g00940.1.am.mk, Zjn_sc00050.1.g01430.1.am.mk, Zjn_sc00049.1.g01800.1.am.mk, Zjn_sc00102.1.g00040.1.sm.mkhc, Zjn_sc00193.1.g00010.1.sm.mk, Zjn_sc00062.1.g01180.1.am.mk, Zjn_sc00113.1.g00360.1.am.mk, Zjn_sc00131.1.g00390.1.sm.mk, Zjn_sc00106.1.g01860.1.sm.mk, Zjn_sc00094.1.g00040.1.am.mk, Zjn_sc00013.1.g04890.1.sm.mk, Zjn_sc00125.1.g00220.1.sm.mkhc, Zjn_sc00034.1.g00810.1.sm.mk, Zjn_sc00010.1.g03130.1.am.mk, Zjn_sc00154.1.g00240.1.am.mkhc,
Zjn_sc00062.1.g01170.1.am.mk, Zjn_sc00092.1.g02160.1.sm.mk, Zjn_sc00003.1.g00790.1.am.mk, Zjn_sc00094.1.g00530.1.am.mk, Zjn_sc00001.1.g10320.1.sm.mkhc, Zjn_sc00013.1.g10040.1.sm.mk, Zjn_sc00031.1.g02960.1.am.mk, Zjn_sc00009.1.g06140.1.sm.mkhc, Zjn_sc00216.1.g00100.1.am.mk, Zjn_sc00063.1.g02180.1.am.mk, Zjn_sc00703.1.g00020.1.am.mk, Zjn_sc00071.1.g01950.1.am.mk, Zjn_sc00002.1.g08200.1.am.mk, Zjn_sc00033.1.g01550.1.sm.mk, Zjn_sc00008.1.g10050.1.sm.mk, Zjn_sc00008.1.g04400.1.sm.mk, Zjn_sc00101.1.g00500.1.am.mk, Zjn_sc00004.1.g02300.1.sm.mkhc, Zjn_sc00066.1.g00360.1.am.mk, Zjn_sc00034.1.g00820.1.am.mk, Zjn_sc00054.1.g00940.1.sm.mk, Zjn_sc00031.1.g03260.1.am.mk, Zjn_sc00003.1.g07220.1.am.mkhc, Zjn_sc00142.1.g00530.1.sm.mk, Zjn_sc00060.1.g00250.1.am.mk,
Zjn_sc00014.1.g09420.1.am.mk, Zjn_sc00003.1.g15360.1.sm.mk, Zjn_sc00037.1.g03790.1.am.mk, Zjn_sc00009.1.g07600.1.sm.mkhc, Zjn_sc00004.1.g02270.1.sm.mk, Zjn_sc00094.1.g00020.1.sm.mk, Zjn_sc00005.1.g05720.1.am.mk, Zjn_sc00007.1.g00680.1.am.mkhc, Zjn_sc00003.1.g00170.1.sm.mk, Zjn_sc00018.1.g04510.1.am.mk, Zjn_sc00152.1.g00200.1.am.mk, Zjn_sc00049.1.g01810.1.am.mkhc, Zjn_sc00004.1.g13040.1.am.mk, Zjn_sc00044.1.g04290.1.am.mk, Zjn_sc00085.1.g00010.1.am.mk, Zjn_sc00141.1.g00520.1.sm.mk, Zjn_sc00995.1.g00010.1.sm.mkhc, Zjn_sc00019.1.g02090.1.sm.mk, Zjn_sc00008.1.g04380.1.am.mk, Zjn_sc00243.1.g00080.1.am.mk, Zjn_sc00067.1.g02060.1.am.mkhc, Zjn_sc00230.1.g00050.1.am.mk, Zjn_sc00014.1.g02110.1.sm.mk, Zjn_sc00106.1.g01850.1.am.mk, Zjn_sc00001.1.g12470.1.am.mk,
Zjn_sc00017.1.g00790.1.am.mk, Zjn_sc06163.1.g00010.1.am.mk, Zjn_sc00007.1.g11730.1.sm.mk, Zjn_sc00026.1.g00570.1.sm.mkhc, Zjn_sc00048.1.g00820.1.sm.mk, Zjn_sc00017.1.g05600.1.am.mk, Zjn_sc00107.1.g00820.1.sm.mk, Zjn_sc00078.1.g02640.1.am.mk, Zjn_sc00076.1.g00180.1.sm.mk, Zjn_sc00067.1.g02020.1.sm.mk, Zjn_sc00044.1.g03020.1.sm.mkhc, Zjn_sc00014.1.g10010.1.sm.mk, Zjn_sc00019.1.g00960.1.sm.mk, Zjn_sc00019.1.g01210.1.sm.mk, Zjn_sc00004.1.g11600.1.am.mk, Zjn_sc03804.1.g00010.1.am.mk, Zjn_sc00093.1.g00510.1.sm.mkhc, Zjn_sc00102.1.g00050.1.sm.mk, Zjn_sc00142.1.g00020.1.sm.mk, Zjn_sc00122.1.g00750.1.sm.mkhc, Zjn_sc00102.1.g00060.1.sm.mk, Zjn_sc00004.1.g04480.1.sm.mk, Zjn_sc00069.1.g00740.1.sm.mk, Zjn_sc00141.1.g01150.1.am.mk, Zjn_sc00002.1.g16410.1.sm.mkhc,
Zjn_sc01433.1.g00010.1.am.mk, Zjn_sc09596.1.g00010.1.sm.mk, Zjn_sc00043.1.g04560.1.am.mk, Zjn_sc00044.1.g03640.1.am.mk, Zjn_sc00022.1.g08120.1.am.mk, Zjn_sc00033.1.g00200.1.am.mk, Zjn_sc00039.1.g01660.1.sm.mk, Zjn_sc00133.1.g00540.1.sm.mkhc, Zjn_sc00011.1.g08420.1.sm.mk, Zjn_sc00019.1.g02120.1.am.mk, Zjn_sc00044.1.g01230.1.sm.mk, Zjn_sc00133.1.g00560.1.sm.mkhc, Zjn_sc00016.1.g03900.1.sm.mk, Zjn_sc00019.1.g00870.1.am.mk, Zjn_sc00045.1.g02310.1.sm.mk, Zjn_sc00060.1.g00230.1.sm.mk, Zjn_sc00043.1.g03790.1.am.mk, Zjn_sc00005.1.g01350.1.am.mk, Zjn_sc00008.1.g10230.1.am.mk, Zjn_sc00002.1.g09840.1.am.mk, Zjn_sc00133.1.g00570.1.am.mk, Zjn_sc00076.1.g00890.1.am.mk, Zjn_sc00044.1.g03030.1.sm.mk, Zjn_sc00086.1.g02520.1.sm.mk, Zjn_sc00020.1.g03060.1.am.mk,
Zjn_sc00011.1.g08430.1.sm.mkhc, Zjn_sc00004.1.g07730.1.am.mk, Zjn_sc00002.1.g05240.1.sm.mkhc, Zjn_sc00102.1.g01590.1.am.mk, Zjn_sc00216.1.g00030.1.am.mk, Zjn_sc00040.1.g02710.1.sm.mk, Zjn_sc00040.1.g04320.1.sm.mkhc, Zjn_sc00005.1.g08570.1.am.mk, Zjn_sc00150.1.g00690.1.am.mk, Zjn_sc00006.1.g03790.1.sm.mk, Zjn_sc00017.1.g05380.1.am.mk, Zjn_sc10283.1.g00010.1.am.mk, Zjn_sc00003.1.g06380.1.am.mk, Zjn_sc00036.1.g01610.1.sm.mkhc, Zjn_sc00049.1.g01820.1.sm.mkhc, Zjn_sc00076.1.g00920.1.am.mk, Zjn_sc00069.1.g00710.1.sm.mk, Zjn_sc00005.1.g03160.1.am.mk, Zjn_sc00028.1.g00910.1.am.mk, Zjn_sc00703.1.g00010.1.am.mk, Zjn_sc00019.1.g00910.1.am.mk, Zjn_sc00108.1.g00540.1.sm.mk, Zjn_sc00092.1.g02240.1.sm.mk, Zjn_sc00004.1.g02260.1.sm.mkhc, Zjn_sc00006.1.g03470.1.sm.mk,
Zjn_sc00090.1.g01380.1.sm.mkhc, Zjn_sc00140.1.g00580.1.am.mk, Zjn_sc08421.1.g00010.1.am.mk, Zjn_sc00009.1.g01490.1.sm.mk, Zjn_sc00021.1.g00330.1.am.mkhc, Zjn_sc00001.1.g02730.1.sm.mkhc, Zjn_sc00009.1.g01560.1.sm.mk, Zjn_sc00121.1.g00710.1.am.mkhc, Zjn_sc00063.1.g00060.1.am.mk, Zjn_sc00006.1.g06220.1.am.mk, Zjn_sc00014.1.g05020.1.sm.mkhc, Zjn_sc00056.1.g00510.1.am.mk, Zjn_sc00073.1.g00650.1.sm.mk, Zjn_sc00015.1.g03090.1.sm.mk, Zjn_sc00142.1.g00030.1.sm.mk, Zjn_sc00039.1.g01960.1.am.mk, Zjn_sc00025.1.g01120.1.sm.mk, Zjn_sc00014.1.g10020.1.am.mk, Zjn_sc00015.1.g07330.1.sm.mk, Zjn_sc00070.1.g00510.1.am.mkhc, Zjn_sc00015.1.g03060.1.am.mk, Zjn_sc00019.1.g01220.1.am.mk, Zjn_sc00013.1.g04880.1.sm.mk, Zjn_sc00015.1.g06360.1.sm.mk, Zjn_sc00009.1.g06340.1.sm.mkhc,
Zjn_sc00050.1.g01290.1.am.mkhc, Zjn_sc00140.1.g00570.1.am.mk, Zjn_sc00072.1.g00380.1.am.mk, Zjn_sc00127.1.g00540.1.am.mk, Zjn_sc00002.1.g00600.1.sm.mk, Zjn_sc00020.1.g06570.1.sm.mk, Zjn_sc00049.1.g01790.1.sm.mk, Zjn_sc00047.1.g00550.1.am.mk, Zjn_sc00155.1.g00400.1.sm.mk, Zjn_sc00007.1.g00690.1.am.mk, Zjn_sc00036.1.g01510.1.sm.mk, Zjn_sc00014.1.g05010.1.am.mk, Zjn_sc00127.1.g00530.1.am.mk, Zjn_sc00014.1.g05030.1.am.mkhc, Zjn_sc00025.1.g02270.1.am.mk, Zjn_sc00177.1.g00250.1.am.mk, Zjn_sc00041.1.g02340.1.sm.mk, Zjn_sc00015.1.g03070.1.sm.mk, Zjn_sc00069.1.g00750.1.sm.mk, Zjn_sc00133.1.g00530.1.sm.mkhc, Zjn_sc00006.1.g01010.1.am.mk, Zjn_sc00015.1.g03960.1.am.mk, Zjn_sc06912.1.g00010.1.am.mk, Zjn_sc00028.1.g00920.1.am.mk, Zjn_sc00001.1.g08480.1.am.mk,
Zjn_sc00056.1.g02630.1.am.mk, Zjn_sc00010.1.g03000.1.am.mk, Zjn_sc00017.1.g06560.1.sm.mk, Zjn_sc00006.1.g08030.1.sm.mk, Zjn_sc00002.1.g00990.1.am.mk, Zjn_sc00028.1.g02910.1.sm.mkhc, Zjn_sc00004.1.g04360.1.sm.mkhc, Zjn_sc00008.1.g04410.1.am.mk, Zjn_sc00003.1.g13240.1.am.mk, Zjn_sc00160.1.g00050.1.sm.mk, Zjn_sc00047.1.g00260.1.am.mk, Zjn_sc00177.1.g00260.1.sm.mk, Zjn_sc00091.1.g01160.1.am.mk, Zjn_sc00004.1.g12850.1.es.mkhc, Zjn_sc00010.1.g01710.1.sm.mk, Zjn_sc00011.1.g07620.1.am.mkhc, Zjn_sc00130.1.g00140.1.am.mk, Zjn_sc00019.1.g02110.1.am.mk, Zjn_sc00070.1.g00910.1.sm.mk, Zjn_sc00025.1.g04980.1.am.mk, Zjn_sc00025.1.g01300.1.sm.mkhc, Zjn_sc00129.1.g00720.1.sm.mk, Zjn_sc00100.1.g00420.1.am.mk, Zjn_sc00036.1.g01600.1.sm.mkhc, Zjn_sc00016.1.g06870.1.sm.mkhc,
Zjn_sc00189.1.g00180.1.sm.mkhc, Zjn_sc00031.1.g00930.1.am.mk, Zjn_sc00214.1.g00020.1.am.mk, Zjn_sc00788.1.g00010.1.sm.mkhc, Zjn_sc00023.1.g00560.1.sm.mk, Zjn_sc00015.1.g03080.1.sm.mk, Zjn_sc00008.1.g04390.1.am.mk, Zjn_sc00039.1.g03780.1.sm.mk, Zjn_sc00008.1.g04370.1.am.mk, Zjn_sc00102.1.g00020.1.sm.mk, Zjn_sc08435.1.g00010.1.sm.mk, Zjn_sc00011.1.g06830.1.sm.mkhc, Zjn_sc00006.1.g05370.1.am.mk, Zjn_sc00015.1.g03110.1.am.mk, Zjn_sc00043.1.g04550.1.am.mk, Zjn_sc00071.1.g02150.1.sm.mk, Zjn_sc00133.1.g00550.1.am.mkhc, Zjn_sc00010.1.g02990.1.sm.mk, Zjn_sc00049.1.g02600.1.sm.mk, Zjn_sc00042.1.g00940.1.am.mk, Zjn_sc00103.1.g00620.1.am.mk, Zjn_sc00002.1.g13290.1.sm.mk, Zjn_sc00036.1.g01560.1.sm.mkhc, Zjn_sc07219.1.g00020.1.am.mk, Zjn_sc00002.1.g09250.1.sm.mkhc,
Zjn_sc00031.1.g01260.1.am.mk, Zjn_sc00001.1.g10330.1.am.mk, Zjn_sc00003.1.g11230.1.sm.mk, Zjn_sc00036.1.g01550.1.sm.mkhc, Zjn_sc00103.1.g00870.1.am.mk, Zjn_sc00033.1.g02090.1.sm.mk, Zjn_sc00007.1.g09340.1.am.mk, Zjn_sc00014.1.g03740.1.sm.mk, Zjn_sc00038.1.g03140.1.am.mkhc, Zjn_sc00032.1.g00090.1.sm.mk, Zjn_sc00107.1.g01500.1.sm.mk, Zjn_sc00010.1.g00480.1.sm.mkhc, Zjn_sc00036.1.g01540.1.am.mkhc, Zjn_sc00071.1.g01910.1.sm.mk, Zjn_sc00043.1.g04570.1.am.mk, Zjn_sc00001.1.g08460.1.am.mk, Zjn_sc00096.1.g00130.1.sm.mkhc, Zjn_sc00193.1.g00020.1.am.mk, Zjn_sc00006.1.g03460.1.sm.mk, Zjn_sc00017.1.g05350.1.sm.mk, Zjn_sc00128.1.g00880.1.am.mk, Zjn_sc00010.1.g04970.1.am.mk, Zjn_sc00045.1.g02290.1.am.mkhc
